# DNA damage response > DNA damage sensing and signalling > DNA damage checkpoint activation > ATR-ATRIP DNA damage sensor complex > kinase component ATR

Organism: Lotus japonicus
Source: MapMan bin assignment (PLAZA 5.0)

Genes assigned to this bin (1):
- Lj5g0001935

Identifier: 14.1.3.1.1
Parent bin: DNA damage response > DNA damage sensing and signalling > DNA damage checkpoint activation > ATR-ATRIP DNA damage sensor complex
